Glycerol fermentation in Aspergillus brasiliensis CBS 101740

Class: Polyol metabolism. Proteins placed by automatic annotation (unreviewed entries).

Sub-pathway: glycerone phosphate from glycerol (oxidative route)
Step 2 of 2: glycerone kinase (EC 2.7.1.29); triokinase (EC 2.7.1.28). Genes: ASPBRDRAFT_113100 (A0A1L9V059)
  dihydroxyacetone + ATP = dihydroxyacetone phosphate + ADP + H(+) [RHEA:15773]
  D-glyceraldehyde + ATP = D-glyceraldehyde 3-phosphate + ADP + H(+) [RHEA:13941]
